Arginine and proline metabolism in Mus pahari
Subsystem of 10093 (GEMsforTrophicLevels), a genome-scale metabolic model of Mus pahari. It holds 100 reactions and 62 genes.

- citrulline + H+ + Pi ⇌ carbamoyl-phosphate + ornithine in the mitochondria. HMR_3809 (EC 2.1.3.3), encoded by Otc. PMID 12788037, 893420.
- AKG + ornithine ⇌ glutamate + L-glutamate 5-semialdehyde in the mitochondria. HMR_3807 (EC 2.6.1.13), encoded by Oat. PMID 11465067, 3816496, 6819292.
- glutamate + 2 H+ + NADH ⇌ H2O + L-glutamate 5-semialdehyde + NAD+ in the mitochondria. HMR_3806 (EC 1.5.1.12), encoded by Aldh4a1. PMID 1286669, 2211729.
- 1-pyrroline-5-carboxylate + H+ + H2O ⇌ L-glutamate 5-semialdehyde in the mitochondria. HMR_3820 (EC 1.5.1.12), encoded by Aldh4a1. PMID 1286669, 2211729, 8621661.
- ATP + glutamate → ADP + glutamyl-5-phosphate in the mitochondria. HMR_3895 (EC 2.7.2.11), encoded by Aldh18a1. PMID 10736367, 8761662.
- glutamyl-5-phosphate + H+ + NADPH → L-glutamate 5-semialdehyde + NADP+ + Pi in the mitochondria. HMR_3897 (EC 1.2.1.41), encoded by Aldh18a1. PMID 10736367, 8761662.
- acetyl-CoA + glutamate → CoA + H+ + N-acetyl-L-glutamate in the mitochondria. HMR_8416, encoded by Nags.
- arginine + H2O → ornithine + urea in the cytosol. HMR_3816 (EC 3.5.3.1), encoded by Arg1 or Arg2. PMID 12055339, 3583682, 743206, 9144563.
- H+ + ornithine → CO2 + putrescine in the cytosol. HMR_4212 (EC 4.1.1.17), encoded by Odc1. PMID 10623504, 15670771, 6853503, 8608396.
- putrescine + S-adenosylmethioninamine → 5-methylthioadenosine + H+ + spermidine in the cytosol. HMR_4075 (EC 2.5.1.16), encoded by Srm. PMID 2730590, 3109311.
- 5-methylthioadenosine + Pi → adenine + methylthioribose-1p in the cytosol. HMR_5384 (EC 2.4.2.28), encoded by MGP_PahariEiJ_G0028492. PMID 1903946, 415762, 5378381, 7732755.
- S-adenosylmethioninamine + spermidine → 5-methylthioadenosine + H+ + spermine in the cytosol. HMR_4077 (EC 2.5.1.16, 2.5.1.22), encoded by Srm or Sms. PMID 2730590, 3109311.
- CoA + H+ + N1-acetylspermine ⇌ acetyl-CoA + spermine in the cytosol. HMR_6929 (EC 2.3.1.57), encoded by Sat2 or Sat1. PMID 10978316.
- CoA + H+ + N1-acetylspermidine ⇌ acetyl-CoA + spermidine in the cytosol. HMR_6938 (EC 2.3.1.57), encoded by Sat2 or Sat1. PMID 10978316.
- CoA + H+ + N8-acetylspermidine ⇌ acetyl-CoA + spermidine in the cytosol. HMR_6940, no gene assigned.
- CoA + H+ + N1,N12-diacetylspermine ⇌ acetyl-CoA + N1-acetylspermine in the cytosol. HMR_6956, no gene assigned.
- CoA + H+ + N1,N8-diacetylspermidine ⇌ acetyl-CoA + N1-acetylspermidine in the cytosol. HMR_6960, no gene assigned.
- acetyl-CoA + putrescine → CoA + H+ + N-acetylputrescine in the cytosol. HMR_8603 (EC 2.3.1.57), encoded by Sat2 or Sat1.
- H2O + N-acetylputrescine + O2 → H+ + H2O2 + N4-acetylaminobutanal + NH3 in the cytosol. HMR_8604 (EC 1.4.3.4), encoded by Aoc2 or Aoc3 or LOC110316610 or LOC110316605 or LOC110317089 or LOC110317172 or Maoa or Maob.
- H2O + N4-acetylaminobutanal + NAD+ → 4-acetamidobutanoate + 2 H+ + NADH in the cytosol. HMR_8605 (EC 1.2.1.3), encoded by LOC110331656 or Aldh7a1 or Aldh2 or Aldh9a1 or Aldh1b1.
- H2O + N1-acetylspermidine + O2 → acetamidopropanal + H2O2 + putrescine in the cytosol. HMR_6961 (EC 1.5.3.13, 1.5.3.16), encoded by Paox or Smox. PMID 11454677, 9359869.
- H2O + O2 + putrescine → 4-aminobutanal + H+ + H2O2 + NH3 in the cytosol. HMR_8606 (EC 1.4.3.22), encoded by Aoc2 or LOC110316610 or LOC110316605 or LOC110317089 or LOC110317172.
- H2O + N1-acetylspermine + O2 → acetamidopropanal + H2O2 + spermidine in the cytosol. HMR_6958 (EC 1.5.3.13, 1.5.3.16), encoded by Paox or Smox. PMID 11454677, 9359869.
- H2O + O2 + spermidine → H+ + H2O2 + NH3 + spermidine monoaldehyde 1 in the cytosol. HMR_6941 (EC 1.4.3.6, 1.4.3.21, 1.4.3.22), encoded by Aoc2 or Aoc3 or LOC110316610 or LOC110316605 or LOC110317089 or LOC110317172. PMID 10047787, 7040832.
- H2O + O2 + spermidine monoaldehyde 1 → H+ + H2O2 + NH3 + spermidine dialdehyde in the cytosol. HMR_6947 (EC 1.4.3.6, 1.4.3.21, 1.4.3.22), encoded by Aoc2 or Aoc3 or LOC110316610 or LOC110316605 or LOC110317089 or LOC110317172. PMID 7040832, 10047787.
- H2O + NAD+ + spermidine monoaldehyde 1 → 2 H+ + NADH + putreanine in the cytosol. HMR_6953 (EC 1.2.1.-), encoded by Far1 or Far2 or Aldh8a1. PMID 7040832, 10047787.
- H2O + O2 + spermidine → H+ + H2O2 + NH3 + spermidine monoaldehyde 2 in the cytosol. HMR_6944 (EC 1.4.3.6, 1.4.3.21, 1.4.3.22), encoded by Aoc2 or Aoc3 or LOC110316610 or LOC110316605 or LOC110317089 or LOC110317172. PMID 7040832, 10047787.
- H2O + O2 + spermidine monoaldehyde 2 → H+ + H2O2 + NH3 + spermidine dialdehyde in the cytosol. HMR_6950 (EC 1.4.3.6, 1.4.3.21, 1.4.3.22), encoded by Aoc2 or Aoc3 or LOC110316610 or LOC110316605 or LOC110317089 or LOC110317172. PMID 10047787, 7040832.
- H2O + NAD+ + spermidine monoaldehyde 2 → 2 H+ + isoputreanine + NADH in the cytosol. HMR_6954 (EC 1.2.1.-), encoded by Far1 or Far2 or Aldh8a1. PMID 7040832, 10047787.
- dehydrospermidine + H+ + NADH ⇌ NAD+ + spermidine in the cytosol. HMR_6965 (EC 2.5.1.46), encoded by Dhps. PMID 9188485.
- 1,3-diaminopropane + deoxyhypusine ⇌ lysine + spermidine in the cytosol. HMR_6967 (EC 2.5.1.46), encoded by Dhps. PMID 9188485.
- H2O + O2 + spermine → H+ + H2O2 + NH3 + spermine monoaldehyde in the cytosol. HMR_6931 (EC 1.4.3.6, 1.4.3.21, 1.4.3.22), encoded by Aoc2 or Aoc3 or LOC110316610 or LOC110316605 or LOC110317089 or LOC110317172. PMID 7040832, 10047787.
- H2O + O2 + spermine monoaldehyde → H+ + H2O2 + NH3 + spermine dialdehyde in the cytosol. HMR_6934 (EC 1.4.3.6, 1.4.3.21, 1.4.3.22), encoded by Aoc2 or Aoc3 or LOC110316610 or LOC110316605 or LOC110317089 or LOC110317172. PMID 10047787, 7040832.
- 2 H+ + NADH + spermic acid 1 ⇌ H2O + NAD+ + spermine monoaldehyde in the cytosol. HMR_6973 (EC 1.2.1.-), encoded by Far1 or Far2 or Aldh8a1. PMID 10047787, 7040832.
- H2O + N-acetylornithine ⇌ acetate + ornithine in the cytosol. HMR_8425 (EC 3.5.1.14), encoded by LOC110327471.
- arginine + H2O → citrulline + H+ + NH3 in the cytosol. HMR_3832 (EC 3.5.3.6), no gene assigned.
- CO2 + H2O → H+ + HCO3- in the mitochondria. HMR_3956 (EC 4.2.1.1), encoded by Ca5a or Ca5b.
- H+ + SAM → CO2 + S-adenosylmethioninamine in the cytosol. HMR_4073 (EC 4.1.1.50), encoded by MGP_PahariEiJ_G0014780. PMID 1764068.
- arginine + H+ + NADPH + O2 ⇌ H2O + N-(omega)-hydroxyarginine + NADP+ in the cytosol. HMR_4190 (EC 1.14.13.39), encoded by Nos2 or Nos3 or Nos1. PMID 11125020, 7515853.
- 2 N-(omega)-hydroxyarginine + NADPH + 2 O2 → 2 citrulline + H+ + 2 H2O + NADP+ + 2 NO in the cytosol. HMR_3993 (EC 1.14.13.39), encoded by Nos2 or Nos3 or Nos1.
- arginine + H+ → agmatine + CO2 in the mitochondria. HMR_4191 (EC 4.1.1.19), encoded by Azin2. PMID 10800966, 14738999.
- agmatine + H2O → putrescine + urea in the mitochondria. HMR_4424 (EC 3.5.3.11), encoded by Agmat. PMID 11804860, 14648699.
- H+ + ornithine → CO2 + putrescine in the extracellular. L-Ornithine Carboxy-Lyase (Putrescine-Forming) (EC 4.1.1.17), encoded by Odc1. PMID 10623504, 15670771, 6853503, 8608396.
- H2O + O2 + putrescine → 4-aminobutanal + H+ + H2O2 + NH3 in the extracellular. HMR_4423 (EC 1.4.3.10, 1.4.3.6), encoded by Aoc2 or Aoc3 or LOC110316610 or LOC110316605 or LOC110317089 or LOC110317172. PMID 12072962, 15795708, 17006978, 6403048.
- creatine + H+ + SAH ⇌ guanidinoacetate + SAM in the cytosol. HMR_4583 (EC 2.1.1.2), encoded by Gamt. PMID 11165387, 12969151, 13192118, 15465786, 8547310.
- H2O + O2 + spermine → H+ + H2O2 + NH3 + spermine monoaldehyde in the extracellular. HMR_6932 (EC 1.4.3.6, 1.4.3.21, 1.4.3.22), encoded by Aoc2 or Aoc3 or LOC110316610 or LOC110316605 or LOC110317089 or LOC110317172. PMID 7040832, 10047787.
- H2O + O2 + spermine monoaldehyde → H+ + H2O2 + NH3 + spermine dialdehyde in the extracellular. HMR_6935 (EC 1.4.3.6, 1.4.3.21, 1.4.3.22), encoded by Aoc2 or Aoc3 or LOC110316610 or LOC110316605 or LOC110317089 or LOC110317172. PMID 10047787, 7040832.
- H2O + O2 + spermidine → H+ + H2O2 + NH3 + spermidine monoaldehyde 1 in the extracellular. HMR_6942 (EC 1.4.3.6, 1.4.3.21, 1.4.3.22), encoded by Aoc2 or Aoc3 or LOC110316610 or LOC110316605 or LOC110317089 or LOC110317172. PMID 10047787, 7040832.
- H2O + O2 + spermidine monoaldehyde 1 → H+ + H2O2 + NH3 + spermidine dialdehyde in the extracellular. HMR_6948 (EC 1.4.3.6, 1.4.3.21, 1.4.3.22), encoded by Aoc2 or Aoc3 or LOC110316610 or LOC110316605 or LOC110317089 or LOC110317172. PMID 7040832, 10047787.
- H2O + O2 + spermidine → H+ + H2O2 + NH3 + spermidine monoaldehyde 2 in the extracellular. HMR_6945 (EC 1.4.3.6, 1.4.3.21, 1.4.3.22), encoded by Aoc2 or Aoc3 or LOC110316610 or LOC110316605 or LOC110317089 or LOC110317172. PMID 7040832, 10047787.
- H2O + O2 + spermidine monoaldehyde 2 → H+ + H2O2 + NH3 + spermidine dialdehyde in the extracellular. HMR_6951 (EC 1.4.3.6, 1.4.3.21, 1.4.3.22), encoded by Aoc2 or Aoc3 or LOC110316610 or LOC110316605 or LOC110317089 or LOC110317172. PMID 10047787, 7040832.
- 1-pyrroline + H2O ⇌ 4-aminobutanal in the mitochondria. HMR_6955 (EC 2.6.1.82), no gene assigned. PMID 7040832, 10047787.
- 4-aminobutanal + H2O + NADP+ → 4-aminobutyrate + 2 H+ + NADPH in the mitochondria. HMR_4605 (EC 1.2.1.3), encoded by LOC110331656 or Aldh7a1 or Aldh2 or Aldh9a1 or Aldh1b1. PMID 10467734, 11790142, 4817964, 8155713, 8645224, 8786138.
- CoA + H+ + N1,N12-diacetylspermine ⇌ acetyl-CoA + N1-acetylspermine in the peroxisome. HMR_6957, no gene assigned.
- CoA + H+ + N1-acetylspermine ⇌ acetyl-CoA + spermine in the peroxisome. HMR_6930 (EC 2.3.1.57), encoded by Sat2 or Sat1. PMID 10978316.
- CoA + H+ + N1-acetylspermidine ⇌ acetyl-CoA + spermidine in the peroxisome. HMR_6939 (EC 2.3.1.57), encoded by Sat2 or Sat1. PMID 10978316.
- H2O + O2 + spermidine → H+ + H2O2 + NH3 + spermidine monoaldehyde 1 in the peroxisome. HMR_6943 (EC 1.4.3.6, 1.4.3.21, 1.4.3.22), encoded by Aoc2 or Aoc3 or LOC110316610 or LOC110316605 or LOC110317089 or LOC110317172. PMID 10047787, 7040832.
- H2O + O2 + spermidine monoaldehyde 1 → H+ + H2O2 + NH3 + spermidine dialdehyde in the peroxisome. HMR_6949 (EC 1.4.3.6, 1.4.3.21, 1.4.3.22), encoded by Aoc2 or Aoc3 or LOC110316610 or LOC110316605 or LOC110317089 or LOC110317172. PMID 7040832, 10047787.
- H2O + O2 + spermidine → H+ + H2O2 + NH3 + spermidine monoaldehyde 2 in the peroxisome. HMR_6946 (EC 1.4.3.6, 1.4.3.21, 1.4.3.22), encoded by Aoc2 or Aoc3 or LOC110316610 or LOC110316605 or LOC110317089 or LOC110317172. PMID 7040832, 10047787.
- H2O + O2 + spermidine monoaldehyde 2 → H+ + H2O2 + NH3 + spermidine dialdehyde in the peroxisome. HMR_6952 (EC 1.4.3.6, 1.4.3.21, 1.4.3.22), encoded by Aoc2 or Aoc3 or LOC110316610 or LOC110316605 or LOC110317089 or LOC110317172. PMID 10047787, 7040832.
- H2O + O2 + spermine → H+ + H2O2 + NH3 + spermine monoaldehyde in the peroxisome. HMR_6933 (EC 1.4.3.6, 1.4.3.21, 1.4.3.22), encoded by Aoc2 or Aoc3 or LOC110316610 or LOC110316605 or LOC110317089 or LOC110317172. PMID 7040832, 10047787.
- H2O + O2 + spermine monoaldehyde → H+ + H2O2 + NH3 + spermine dialdehyde in the peroxisome. HMR_6936 (EC 1.4.3.6, 1.4.3.21, 1.4.3.22), encoded by Aoc2 or Aoc3 or LOC110316610 or LOC110316605 or LOC110317089 or LOC110317172. PMID 10047787, 7040832.
- H2O + N1-acetylspermine + O2 → acetamidopropanal + H2O2 + spermidine in the peroxisome. HMR_6959 (EC 1.5.3.13, 1.5.3.16), encoded by Paox or Smox. PMID 11454677, 9359869.
- H2O + N1,N12-diacetylspermine + O2 → acetamidopropanal + H2O2 + N1-acetylspermidine in the cytosol. HMR_6963 (EC 1.5.3.13, 1.5.3.16), encoded by Paox or Smox. PMID 11454677, 9359869.
- H2O + N1,N12-diacetylspermine + O2 → acetamidopropanal + H2O2 + N1-acetylspermidine in the peroxisome. HMR_6964 (EC 1.5.3.13, 1.5.3.16), encoded by Paox or Smox. PMID 11454677, 9359869.
- H2O + N1-acetylspermidine + O2 → acetamidopropanal + H2O2 + putrescine in the peroxisome. HMR_6962 (EC 1.5.3.13, 1.5.3.16), encoded by Paox or Smox. PMID 11454677, 9359869.
- 1,3-diaminopropane + 1-pyrroline ⇌ dehydrospermidine in the cytosol. HMR_6966 (EC 2.5.1.46), encoded by Dhps. PMID 9188485.
- arginine + H2O → ornithine + urea in the mitochondria. HMR_8426 (EC 3.5.3.1), encoded by Arg1 or Arg2.
- ADP + creatine-phosphate + H+ ⇌ ATP + creatine in the mitochondria. HMR_8427 (EC 2.7.3.2), encoded by Ckmt2 or Ckm or Ckmt1a or Ckb.
- creatine-phosphate → creatinine + Pi in the cytosol. HMR_8431, no gene assigned.
- FAD + sarcosine + THF → 5,10-methylene-THF + FADH2 + glycine in the mitochondria. HMR_8432 (EC 1.5.8.3), encoded by Sardh.
- D-proline + O2 → 1-pyrroline-2-carboxylate + H+ + H2O2 in the cytosol. HMR_8608 (EC 1.4.3.3), encoded by Dao.
- 2,3-diketo-5-methylthiopentyl-1-phosphate + H2O + O2 → 4-methylthio-2-oxobutanoic acid + formate + 2 H+ + Pi in the cytosol. 2, 3-Diketo-5-Methylthio-1-Phosphopentane Degradation Reaction, no gene assigned. PMID 2543672.
- 4-methylthio-2-oxobutanoic acid + glutamine + 2 H+ → glutamate + methionine in the cytosol. HMR_8607, no gene assigned.
- O2 + D-proline → H+ + H2O2 + 1-pyrroline-2-carboxylate in the peroxisome. D-Proline Oxidase, Perixosomal (EC 1.4.3.3), encoded by Dao. PMID 16141519.
- H2O + NAD+ + N4-acetylaminobutanal → 2 H+ + NADH + 4-acetamidobutanoate in the mitochondria. N4-Acetylaminobutanal:NAD+ Oxidoreductase, Mitochondrial (EC 1.5.1.12), encoded by Aldh2 or Aldh1b1 or Aldh4a1.
- O2 + AKG + proline → CO2 + succinate + trans-4-hydroxy-L-proline in the endoplasmic reticulum. L-Proline, 2-Oxoglutarate:Oxygen Oxidoreductase (4-Hydroxylating), Endoplasmatic Reticulum (EC 1.14.11.2), encoded by (P4hb and P4ha1) or (P4ha2 and P4hb). PMID 12714038, 2543975, 3034602.
- arginine + 2 NADPH + 2 O2 → citrulline + 2 H2O + 2 NADP+ + NO in the cytosol. L-Arginine, NADPH:Oxygen Oxidoreductase (Nitric-Oxide-Forming) (EC 1.14.13.39), encoded by Nos2 or Nos3 or Nos1. PMID 11125020, 7515853.
- AKG + L-erythro-4-hydroxyglutamate → glutamate + 4-hydroxy-2-oxoglutarate in the cytosol. L-Erythro-4-Hydroxyglutamate:2-Oxoglutarate Aminotransferase (EC 2.6.1.1), encoded by Got1. PMID 13948827.
- 1-pyrroline-5-carboxylate + H+ + H2O ⇌ L-glutamate 5-semialdehyde in the cytosol. HMR_3819 (EC 1.5.1.12), encoded by Aldh4a1.
- 1-pyrroline-5-carboxylate + 2 H+ + NADPH → NADP+ + proline in the cytosol. HMR_3833 (EC 1.5.1.2), encoded by Pycr1 or Pycr3 or LOC110322579 or MGP_PahariEiJ_G0028216 or Pycr2. PMID 12514185, 2722838, 3768405, 6250440.
- AKG + O2 + proline → CO2 + succinate + trans-4-hydroxy-L-proline in the cytosol. HMR_4776 (EC 1.14.11.2), encoded by P4ha3 or P4ha2 or P4ha1.
- NAD+ + trans-4-hydroxy-L-proline → 2 H+ + L-1-pyrroline-3-hydroxy-5-carboxylate + NADH in the cytosol. HMR_4778 (EC 1.5.1.2), encoded by Pycr1 or Pycr3 or LOC110322579 or MGP_PahariEiJ_G0028216 or Pycr2. PMID 12514185, 3768405, 6250440, 675382.
- NADP+ + trans-4-hydroxy-L-proline → 2 H+ + L-1-pyrroline-3-hydroxy-5-carboxylate + NADPH in the cytosol. HMR_4780 (EC 1.5.1.2), encoded by Pycr1 or Pycr3 or LOC110322579 or MGP_PahariEiJ_G0028216 or Pycr2. PMID 12514185, 3768405, 6250440, 675382.
- FAD + proline → 1-pyrroline-5-carboxylate + FADH2 + H+ in the cytosol. HMR_8610 (EC 1.5.99.8), encoded by Prodh2.
- 1-pyrroline-5-carboxylate + 2 H+ + NADH → NAD+ + proline in the cytosol. HMR_3835 (EC 1.5.1.2), encoded by Pycr1 or Pycr3 or LOC110322579 or MGP_PahariEiJ_G0028216 or Pycr2. PMID 12376638, 12514185, 16730026, 3768405, 6250440, 9003320.
- 1-pyrroline-5-carboxylate + 2 H+ + NADH → NAD+ + proline in the mitochondria. HMR_3837 (EC 1.5.1.2), encoded by Pycr1 or Pycr3 or LOC110322579 or MGP_PahariEiJ_G0028216 or Pycr2.
- 1-pyrroline-5-carboxylate + H+ + ubiquinol ⇌ proline + ubiquinone in the mitochondria. HMR_3838 (EC 1.5.99.8), encoded by Prodh2 or Prodh. PMID 18506409.
- AKG + O2 + proline → CO2 + succinate + trans-4-hydroxy-L-proline in the mitochondria. L-Proline, 2-Oxoglutarate:Oxygen Oxidoreductase (4-Hydroxylating) (EC 1.14.11.2), encoded by P4ha3 or P4ha2 or P4ha1.
- NAD+ + trans-4-hydroxy-L-proline → 2 H+ + L-1-pyrroline-3-hydroxy-5-carboxylate + NADH in the mitochondria. HMR_4779 (EC 1.5.1.2), encoded by Pycr1 or Pycr3 or LOC110322579 or MGP_PahariEiJ_G0028216 or Pycr2. PMID 12514185, 3768405, 6250440, 675382.
- 2 H2O + L-1-pyrroline-3-hydroxy-5-carboxylate + NAD+ → H+ + L-erythro-4-hydroxyglutamate + NADH in the mitochondria. HMR_4784 (EC 1.5.1.12), encoded by Aldh4a1. PMID 1286669, 15535970, 2211729.
- AKG + L-erythro-4-hydroxyglutamate → 4-hydroxy-2-oxoglutarate + glutamate in the mitochondria. HMR_4786 (EC 2.6.1.1, 2.6.1.23), encoded by Got1 or Got2.
- 4-hydroxy-2-oxoglutarate → glyoxalate + pyruvate in the mitochondria. HMR_4787 (EC 4.1.3.16), encoded by Hoga1.
- 2 H+ + L-erythro-4-hydroxyglutamate + NADH ⇌ H2O + L-4-hydroxyglutamate semialdehyde + NAD+ in the mitochondria. HMR_8097 (EC 1.5.1.12), encoded by Aldh4a1.
- H+ + H2O + L-1-pyrroline-3-hydroxy-5-carboxylate ⇌ L-4-hydroxyglutamate semialdehyde in the mitochondria. HMR_8096 (EC 1.5.1.12), encoded by Aldh4a1.
- L-erythro-4-hydroxyglutamate + OAA → 4-hydroxy-2-oxoglutarate + aspartate in the mitochondria. HMR_8098 (EC 2.6.1.21), encoded by Got2.
- 2 H2O + L-1-pyrroline-3-hydroxy-5-carboxylate + NADP+ → H+ + L-erythro-4-hydroxyglutamate + NADPH in the mitochondria. HMR_4785 (EC 1.5.1.12), encoded by Aldh4a1. PMID 1286669, 2211729.
- NADP+ + trans-4-hydroxy-L-proline → 2 H+ + L-1-pyrroline-3-hydroxy-5-carboxylate + NADPH in the mitochondria. HMR_4781 (EC 1.5.1.2), encoded by Pycr1 or Pycr3 or LOC110322579 or MGP_PahariEiJ_G0028216 or Pycr2. PMID 12514185, 3768405, 6250440, 675382.
- FAD + proline → 1-pyrroline-5-carboxylate + FADH2 + H+ in the mitochondria. HMR_8611 (EC 1.5.99.8), encoded by Prodh2 or Prodh.
- 1-pyrroline-5-carboxylate + 2 H+ + NADPH → NADP+ + proline in the mitochondria. HMR_8609 (EC 1.5.1.2), encoded by Pycr1 or Pycr3 or LOC110322579 or MGP_PahariEiJ_G0028216 or Pycr2.

Genes: Aldh4a1, Oat, Otc, Arg1, Arg2, Pycr1, Pycr3, LOC110322579, MGP_PahariEiJ_G0028216, Pycr2, Prodh2, Prodh, Aldh18a1, Ca5a, Ca5b, Nos2, Nos3, Nos1, MGP_PahariEiJ_G0014780, Srm, Sms, Azin2, Odc1, Aoc2, Aoc3, LOC110316610, LOC110316605, LOC110317089, LOC110317172, Agmat, Gamt, LOC110331656, Aldh7a1, Aldh2, Aldh9a1, Aldh1b1, P4ha3, P4ha2, P4ha1, Got1, Got2, Hoga1, MGP_PahariEiJ_G0028492, Sat2, Sat1, Far1, Far2, Aldh8a1, Paox, Smox, Dhps, Nags, LOC110327471, Ckmt2, Ckm, Ckmt1a, Ckb, Sardh, Maoa, Maob, Dao, P4hb